Organism: Peteryoungia glycinendophytica. Proteins placed by automatic annotation (unreviewed entries).

Sub-pathway: alpha-ribazole from 5,6-dimethylbenzimidazole
Step 1 of 2: nicotinate-nucleotide--dimethylbenzimidazole phosphoribosyltransferase (EC 2.4.2.21). Genes: cobT (FJQ55_11325, A0A504U890)
  5,6-dimethylbenzimidazole + nicotinate beta-D-ribonucleotide = alpha-ribazole 5'-phosphate + nicotinate + H(+) [RHEA:11196]

Pathway: alpha-ribazole biosynthesis (nucleoside biosynthesis) in Peteryoungia glycinendophytica.
